Organism: Trochodendron aralioides
Source: MapMan bin assignment (PLAZA 5.0)

Genes assigned to this bin (2):
- TAR624G0407
- TAR626G1404

MapMan bin: Protein biosynthesis > ribosome biogenesis > small ribosomal subunit (SSU) > SSU processome > pre-40S ribosomal subunit nuclear assembly > assembly factor (Sof1)
Identifier: 17.1.3.2.1.7
Parent bin: Protein biosynthesis > ribosome biogenesis > small ribosomal subunit (SSU) > SSU processome > pre-40S ribosomal subunit nuclear assembly
